Organism: Morus notabilis
Source: PlantRegMap
Method: promoter scan with the factor's binding motif, no further support

Genes with the motif in their promoter (219):
L484_000059, L484_000096, L484_000321, L484_000408, L484_000521, L484_000552, L484_000555, L484_000705, L484_000807, L484_000888, L484_000918, L484_001115, L484_001248, L484_001505, L484_001569, L484_001609, L484_001636, L484_001775, L484_001959, L484_002056, L484_002391, L484_002414, L484_002537, L484_002685, L484_002804,
L484_002936, L484_003085, L484_003108, L484_003189, L484_003344, L484_003530, L484_003739, L484_003868, L484_003912, L484_003946, L484_003967, L484_004185, L484_004233, L484_004313, L484_004349, L484_004510, L484_004588, L484_004608, L484_004791, L484_004923, L484_004927, L484_005215, L484_005404, L484_005556, L484_005557,
L484_005572, L484_005774, L484_006002, L484_006311, L484_006356, L484_006390, L484_006503, L484_006573, L484_006645, L484_006787, L484_006823, L484_006982, L484_007073, L484_007088, L484_007189, L484_007211, L484_007243, L484_007446, L484_007487, L484_007607, L484_007674, L484_008294, L484_008329, L484_008365, L484_008592,
L484_008642, L484_008710, L484_008845, L484_008942, L484_009065, L484_009305, L484_009343, L484_009393, L484_009407, L484_009470, L484_009479, L484_009888, L484_009940, L484_010254, L484_010320, L484_010330, L484_010598, L484_010738, L484_010821, L484_010840, L484_011183, L484_011357, L484_011381, L484_011407, L484_011499,
L484_011504, L484_011543, L484_011563, L484_011701, L484_011778, L484_011915, L484_012038, L484_012272, L484_012484, L484_012529, L484_013151, L484_013210, L484_013230, L484_013277, L484_013435, L484_013494, L484_013549, L484_013560, L484_013683, L484_013783, L484_013935, L484_013998, L484_014253, L484_014281, L484_014283,
L484_014317, L484_014444, L484_014918, L484_014921, L484_015005, L484_015072, L484_015076, L484_015177, L484_015221, L484_015850, L484_015873, L484_015968, L484_015978, L484_016231, L484_016366, L484_016689, L484_016807, L484_016812, L484_016958, L484_017156, L484_017237, L484_017244, L484_017283, L484_017436, L484_017479,
L484_017480, L484_017587, L484_017606, L484_017656, L484_017975, L484_018134, L484_018280, L484_018375, L484_018516, L484_018794, L484_018962, L484_019266, L484_019534, L484_019587, L484_020009, L484_020083, L484_020492, L484_020541, L484_020589, L484_020984, L484_021097, L484_021231, L484_021236, L484_021348, L484_021371,
L484_021440, L484_021505, L484_021577, L484_021953, L484_022116, L484_022317, L484_022430, L484_022554, L484_022957, L484_023203, L484_023351, L484_023359, L484_023615, L484_023760, L484_024064, L484_024336, L484_024474, L484_024510, L484_024565, L484_024644, L484_024646, L484_024687, L484_024810, L484_024914, L484_025340,
L484_025464, L484_025573, L484_026026, L484_026034, L484_026048, L484_026091, L484_026138, L484_026301, L484_026336, L484_026368, L484_026555, L484_026978, L484_027071, L484_027106, L484_027212, L484_027416, L484_027500, L484_027674, Uncharacterized

Regulon: L484_012782 targets
